(R)-pantothenate biosynthesis in Povalibacter uvarum

Class: Cofactor biosynthesis. Proteins placed by automatic annotation (unreviewed entries).

Sub-pathway: (R)-pantoate from 3-methyl-2-oxobutanoate
Step 1 of 2: 3-methyl-2-oxobutanoate hydroxymethyltransferase (EC 2.1.2.11). Genes: panB (HNQ60_000300, A0A841HFV7)
  (6R)-5,10-methylene-5,6,7,8-tetrahydrofolate + 3-methyl-2-oxobutanoate + H2O = 2-dehydropantoate + (6S)-5,6,7,8-tetrahydrofolate [RHEA:11824]
Step 2 of 2: 2-dehydropantoate 2-reductase (EC 1.1.1.169). Genes: HNQ60_002604 (A0A841HLU9), HNQ60_003359 (A0A841HR11), HNQ60_004967 (A0A841HT66)
  (R)-pantoate + NADP(+) = 2-dehydropantoate + NADPH + H(+) [RHEA:16233]

Sub-pathway: beta-alanine from L-aspartate
Step 1 of 1: aspartate 1-decarboxylase (EC 4.1.1.11). Genes: panD (HNQ60_001678, A0A841HKG8)
  L-aspartate + H(+) = beta-alanine + CO2 [RHEA:19497]

Sub-pathway: (R)-pantothenate from (R)-pantoate and beta-alanine
Step 1 of 1: pantoate--beta-alanine ligase (AMP-forming) (EC 6.3.2.1). Genes: panC (HNQ60_000301, A0A841HH90)
  (R)-pantoate + beta-alanine + ATP = (R)-pantothenate + AMP + diphosphate + H(+) [RHEA:10912]
